Manes.10G018000 targets
Manihot esculenta, PlantRegMap

Method: promoter scan with the factor's binding motif, no further support

Genes with the motif in their promoter (424):
Manes.04G087900, Manes.11G075600, Manes.08G169100, Manes.08G123800, Manes.06G089900, Manes.01G270300, Manes.03G095800, Manes.14G063200, Manes.01G270400, Manes.18G077200, Manes.03G063500, Manes.01G178300, Manes.16G010200, Manes.08G011800, Manes.01G103800, Manes.16G037000, Manes.16G090300, Manes.11G039300, Manes.02G076000, Manes.09G156500, Manes.02G012200, Manes.14G017800, Manes.12G146700, Manes.07G036900, Manes.14G165100,
Manes.16G137600, Manes.12G015800, Manes.09G009800, Manes.01G040300, Manes.16G072800, Manes.14G171800, Manes.09G156400, Manes.15G153100, Manes.04G158400, Manes.02G034900, Manes.17G086900, Manes.01G025500, Manes.02G050200, Manes.02G102600, Manes.03G180300, Manes.05G185000, Manes.05G196600, Manes.17G028700, Manes.14G111000, Manes.16G038000, Manes.02G048700, Manes.16G030000, Manes.02G105800, Manes.04G023700, Manes.01G214200,
Manes.14G046600, Manes.05G076600, Manes.14G107200, Manes.06G026300, Manes.17G034900, Manes.04G010500, Manes.11G103400, Manes.02G061500, Manes.04G116400, Manes.09G142000, Manes.15G183100, Manes.18G094600, Manes.10G142900, Manes.05G035600, Manes.06G105500, Manes.12G006900, Manes.16G085800, Manes.12G043200, Manes.15G050500, Manes.14G009500, Manes.05G019300, Manes.03G150400, Manes.S054900, Manes.09G146000, Manes.14G043100,
Manes.09G107500, Manes.05G043200, Manes.13G144900, Manes.04G154600, Manes.02G211500, Manes.13G000300, Manes.07G136300, Manes.S077400, Manes.14G111800, Manes.05G140500, Manes.10G147100, Manes.10G152300, Manes.01G196200, Manes.09G110200, Manes.14G052100, Manes.07G066600, Manes.04G155500, Manes.04G150300, Manes.14G029900, Manes.07G139900, Manes.16G089000, Manes.05G095600, Manes.02G197900, Manes.S086900, Manes.10G092700,
Manes.11G101000, Manes.18G100200, Manes.17G018000, Manes.07G082600, Manes.03G033800, Manes.11G115900, Manes.16G112600, Manes.13G041000, Manes.14G104400, Manes.06G098400, Manes.03G027900, Manes.10G001600, Manes.07G137500, Manes.05G024400, Manes.15G154400, Manes.15G110500, Manes.14G034500, Manes.14G054400, Manes.03G059600, Manes.11G091000, Manes.04G127300, Manes.06G095000, Manes.05G089800, Manes.10G033700, Manes.S087400,
Manes.06G128100, Manes.02G186600, Manes.01G058700, Manes.06G146100, Manes.13G026900, Manes.10G094700, Manes.02G126100, Manes.04G118700, Manes.08G054800, Manes.S015700, Manes.18G037200, Manes.13G083000, Manes.05G183200, Manes.16G043300, Manes.15G072500, Manes.02G000200, Manes.15G075600, Manes.04G097300, Manes.03G166700, Manes.05G171100, Manes.16G085900, Manes.17G092900, Manes.16G096100, Manes.03G193500, Manes.06G043900,
Manes.15G054800, Manes.13G030400, Manes.08G098500, Manes.01G142800, Manes.02G075900, Manes.07G068200, Manes.18G023000, Manes.09G017200, Manes.13G121900, Manes.03G127000, Manes.08G161500, Manes.10G080800, Manes.15G056200, Manes.02G176100, Manes.10G028300, Manes.15G127500, Manes.04G147500, Manes.10G133800, Manes.06G056400, Manes.02G188100, Manes.18G077100, Manes.11G087200, Manes.09G146300, Manes.04G011900, Manes.12G025200,
Manes.04G100800, Manes.15G023900, Manes.13G007900, Manes.06G110200, Manes.04G090400, Manes.06G103900, Manes.17G093000, Manes.11G149300, Manes.03G089900, Manes.14G156300, Manes.09G037700, Manes.15G005200, Manes.12G005400, Manes.01G155600, Manes.04G041100, Manes.15G125200, Manes.15G016100, Manes.17G117800, Manes.10G128000, Manes.11G042100, Manes.04G014600, Manes.11G072300, Manes.S027300, Manes.02G189700, Manes.11G103300,
Manes.06G064300, Manes.04G011000, Manes.18G072300, Manes.08G106200, Manes.09G173200, Manes.03G202100, Manes.05G166200, Manes.17G119700, Manes.16G023500, Manes.18G102200, Manes.18G140100, Manes.04G081300, Manes.10G025400, Manes.05G035700, Manes.17G049900, Manes.13G067900, Manes.01G188800, Manes.09G004400, Manes.09G053200, Manes.17G096800, Manes.04G118200, Manes.09G118700, Manes.02G000300, Manes.03G057500, Manes.06G098900,
Manes.11G022700, Manes.06G070000, Manes.03G113700, Manes.09G108300, Manes.07G077400, Manes.11G132800, Manes.06G105000, Manes.09G096700, Manes.12G076600, Manes.15G087900, Manes.13G082800, Manes.09G151400, Manes.07G067000, Manes.16G086800, Manes.09G031900, Manes.11G121200, Manes.12G034500, Manes.09G180700, Manes.07G007300, Manes.06G019400, Manes.14G039100, Manes.13G040700, Manes.12G016800, Manes.16G096300, Manes.02G053000,
Manes.05G051100, Manes.03G003300, Manes.14G120700, Manes.01G176600, Manes.07G107100, Manes.03G085300, Manes.11G011900, Manes.09G074500, Manes.13G084800, Manes.13G141100, Manes.06G083200, Manes.08G106900, Manes.04G009000, Manes.05G046300, Manes.14G015900, Manes.11G033100, Manes.04G095300, Manes.10G079400, Manes.04G008600, Manes.10G114500, Manes.02G013900, Manes.05G070000, Manes.06G140200, Manes.02G148800, Manes.03G137400,
Manes.S087500, Manes.08G033200, Manes.13G013900, Manes.12G105800, Manes.03G162200, Manes.07G141800, Manes.08G146500, Manes.17G090000, Manes.01G241200, Manes.12G080900, Manes.13G030200, Manes.16G088900, Manes.12G110400, Manes.09G006100, Manes.13G060800, Manes.01G041600, Manes.09G164600, Manes.08G148200, Manes.08G037900, Manes.01G081500, Manes.04G015200, Manes.08G098600, Manes.01G212100, Manes.13G072200, Manes.18G079000,
Manes.13G063100, Manes.15G121800, Manes.14G079100, Manes.06G017500, Manes.05G089700, Manes.12G120100, Manes.14G080300, Manes.05G100400, Manes.04G064900, Manes.12G114400, Manes.02G128200, Manes.08G112400, Manes.11G002400, Manes.05G129700, Manes.18G132300, Manes.13G071000, Manes.01G235800, Manes.16G090200, Manes.10G118000, Manes.10G001500, Manes.12G158400, Manes.10G045700, Manes.15G114100, Manes.03G141100, Manes.08G096800,
Manes.10G125300, Manes.17G096700, Manes.15G128000, Manes.08G147700, Manes.10G033800, Manes.05G054000, Manes.15G052400, Manes.01G017800, Manes.09G010900, Manes.03G058900, Manes.08G127300, Manes.05G019200, Manes.08G081900, Manes.03G102400, Manes.06G100300, Manes.13G150800, Manes.S092300, Manes.16G100800, Manes.05G029500, Manes.18G058900, Manes.03G182600, Manes.15G112500, Manes.07G018600, Manes.04G093100, Manes.08G009100,
Manes.12G075200, Manes.03G001000, Manes.09G025500, Manes.S077500, Manes.01G260900, Manes.18G018500, Manes.18G058200, Manes.07G076000, Manes.10G109300, Manes.17G043500, Manes.02G019100, Manes.05G126800, Manes.05G143700, Manes.15G045900, Manes.08G061600, Manes.10G128100, Manes.13G020700, Manes.09G102800, Manes.04G014500, Manes.17G044500, Manes.18G048000, Manes.03G159100, Manes.10G074600, Manes.05G154000, Manes.09G182200,
Manes.03G167500, Manes.11G019100, Manes.16G126400, Manes.12G027900, Manes.14G151900, Manes.05G165300, Manes.06G125800, Manes.08G124200, Manes.09G011500, Manes.05G049600, Manes.05G129800, Manes.02G174700, Manes.14G163200, Manes.01G065100, Manes.03G045100, Manes.01G224400, Manes.02G091600, Manes.17G009100, Manes.08G135300, Manes.05G198300, Manes.06G114400, Manes.17G039900, Manes.17G121800, Manes.01G076500, Manes.07G062400,
Manes.14G042900, Manes.05G062400, Manes.06G008600, Manes.17G064100, Manes.09G114500, Manes.14G092800, Manes.15G150800, Manes.17G031900, Manes.17G102400, Manes.05G059700, Manes.03G021900, Manes.08G033900, Manes.18G047700, Manes.03G032800, Manes.07G136600, Manes.05G203000, Manes.01G237700, Manes.16G107900, Manes.02G153300, Manes.06G151400, Manes.05G063900, Manes.17G108900, Manes.14G072100, Manes.14G138400
